Lactobacillus acidophilus P42
=============================

Carbohydrate-active enzymes of this genome, by CAZy family (locus or protein name [GenBank protein]).
Taxonomy ID: 1579
Lineage: cellular organisms; Bacteria; Bacillati; Bacillota; Bacilli; Lactobacillales; Lactobacillaceae; Lactobacillus
Glycoside Hydrolases (GH) in 39 proteins; GlycosylTransferases (GT) in 26 proteins; Carbohydrate Esterases (CE) in 1 proteins; Carbohydrate-Binding Modules (CBM) in 5 proteins

GH1 (8): RZP36_01080 [WPC92150.1]; RZP36_04450 [WPC92742.1]; RZP36_06695 [WPC91408.1]; RZP36_08340 [WPC91713.1]; RZP36_04505 [WPC92752.1]; RZP36_04485 [WPC92748.1]; RZP36_07680 [WPC91593.1]; RZP36_03725 [WPC92610.1]
GH2 (1): RZP36_07170 [WPC91496.1]
GH4 (1): RZP36_08260 [WPC91698.1]
GH8 (1): RZP36_00525 [WPC92045.1]
GH13 (6): RZP36_03540 [WPC92575.1]; RZP36_09105 [WPC91856.1]; RZP36_05105 (TreC) [WPC92867.1]; RZP36_02645 (GtfA) [WPC92412.1]; RZP36_01275 [WPC92187.1]; RZP36_07045 (GtfA) [WPC91473.1]
GH25 (3): RZP36_09325 [WPC91897.1]; RZP36_05685 [WPC91215.1]; RZP36_03200 [WPC92510.1]
GH31 (3): RZP36_08820 [WPC91802.1]; RZP36_00700 [WPC92079.1]; RZP36_06690 (YicI) [WPC91407.1]
GH32 (2): RZP36_02635 [WPC92410.1]; RZP36_01980 [WPC92322.1]
GH36 (1): RZP36_07050 [WPC91474.1]
GH42 (2): RZP36_07150 [WPC91492.1]; RZP36_06685 [WPC91406.1]
GH65 (1): RZP36_09095 [WPC91854.1]
GH73 (2): RZP36_02750 [WPC92428.1]; RZP36_00845 (AcmB) [WPC92107.1]
GH78 (1): RZP36_07200 [WPC91502.1]
GH140 (1): RZP36_07235 [WPC91509.1]
GH170 (3): RZP36_06130 [WPC91301.1]; RZP36_08325 [WPC91710.1]; RZP36_09220 [WPC91876.1]
GT2 (7): RZP36_06940 [WPC91455.1]; RZP36_08465 [WPC91736.1]; RZP36_00520 [WPC92044.1]; RZP36_00605 [WPC92060.1]; RZP36_08450 [WPC91733.1]; RZP36_00830 [WPC92104.1]; RZP36_06330 [WPC91341.1]
GT4 (5): RZP36_08455 (fragment) [WPC91734.1]; RZP36_02345 [WPC92361.1]; RZP36_05110 (fragment) [WPC92891.1]; RZP36_02705 [WPC92420.1]; RZP36_02350 [WPC92362.1]
GT5 (1): RZP36_03530 (GlgA) [WPC92573.1]
GT8 (3): RZP36_00345 [WPC92013.1]; RZP36_00355 [WPC92015.1]; RZP36_00350 [WPC92014.1]
GT26 (1): RZP36_02700 [WPC92419.1]
GT28 (1): RZP36_04135 (MurG) [WPC92683.1]
GT32 (1): RZP36_02735 [WPC92426.1]
GT35 (1): RZP36_03535 [WPC92574.1]
GT51 (2): RZP36_05780 [WPC91233.1]; RZP36_07770 [WPC91610.1]
GT111 (1): RZP36_08470 [WPC91737.1]
GT119 (2): RZP36_04255 [WPC92706.1]; RZP36_04005 [WPC92657.1]
GT131 (1): RZP36_08445 [WPC91732.1]
CE9 (1): RZP36_00705 (NagA) [WPC92080.1]
CBM34+GH13 (1): RZP36_09100 [WPC91855.1]
CBM41+CBM48+GH13 (1): RZP36_08360 (PulA) [WPC91717.1]
CBM48+GH13 (1): RZP36_03515 (GlgB) [WPC92570.1]
CBM50 (1): RZP36_04875 [WPC92822.1]